A KEGG organism pathway
Organism: Rasiella rasia (Prokaryotes > Bacteria > Bacteroidota > Rasiella)
Derived from the reference map by orthology, which does not show that the pathway is active here.
Only part of this genome's gene assignments is listed here.

Reactions
  Malonyl-CoA + Acyl-carrier protein => Malonyl-[acyl-carrier protein]. Malonyl-CoA + Acyl-carrier protein <=> CoA + Malonyl-[acyl-carrier protein] (R01626, EC 2.3.1.39). Catalysed by [acyl-carrier-protein] S-malonyltransferase: fabD (G5B37_11800).

This pathway is Mycolic acid biosynthesis - Rasiella rasia.
KEGG pathway mgel00074
Class: Metabolism > Lipid metabolism
